# Medtr7g028415 targets

Organism: Medicago truncatula
Source: PlantRegMap
Method: promoter motif matches that lie in conserved elements or pass the FunTFBS conservation filter

Targets with a functional binding site (FunTFBS) (24):
Medtr3g011360 Medtr3g104740 Medtr2g091235 Medtr2g104800 Medtr4g043630 Medtr8g105630 Medtr3g092090 Medtr8g037220 Medtr8g024310 Medtr1g032290 Medtr1g103700 Medtr3g093490 Medtr2g033110 Medtr2g094180 Medtr5g015350 Medtr1g031150 Medtr1g070470 Medtr1g019130 Medtr2g080260 Medtr4g027870 Medtr2g096080 Medtr1g012010 Medtr3g006670 Medtr2g013960

Targets with a motif in a conserved element (64):
Medtr0002s0750, Medtr0398s0030, Medtr1g007860, Medtr1g017700, Medtr1g018550, Medtr1g024175, Medtr1g029690, Medtr1g053470, Medtr1g056350, Medtr1g056840, Medtr1g056880, Medtr1g087400, Medtr1g088480, Medtr1g106215, Medtr1g112510, Medtr1g114640, Medtr1g115515, Medtr1g115520, Medtr2g008850, Medtr2g010710, Medtr2g017710, Medtr2g017800, Medtr2g018010, Medtr2g062930, Medtr2g062940,
Medtr2g064470, Medtr2g100540, Medtr3g019340, Medtr3g065490, Medtr3g089540, Medtr3g093630, Medtr4g017640, Medtr4g019720, Medtr4g033400, Medtr4g051375, Medtr4g078840, Medtr4g485530, Medtr5g021650, Medtr5g031890, Medtr5g031900, Medtr5g035090, Medtr5g039050, Medtr5g079840, Medtr5g098280, Medtr5g098825, Medtr5g098930, Medtr6g023085, Medtr6g033010, Medtr6g078990, Medtr6g082920,
Medtr7g024580, Medtr7g034745, Medtr7g056163, Medtr7g081695, Medtr7g087130, Medtr8g006895, Medtr8g008740, Medtr8g012940, Medtr8g027305, Medtr8g028215, Medtr8g087540, Medtr8g099035, Medtr8g432450, Medtr8g432490
